Organism: Marinifilum flexuosum. Proteins placed by automatic annotation (unreviewed entries).

Sub-pathway: L-serine from 3-phospho-D-glycerate
Step 2 of 3: phosphoserine transaminase (EC 2.6.1.52). Genes: serC (BXY64_2558, A0A419X432)
  O-phospho-L-serine + 2-oxoglutarate = 3-phosphooxypyruvate + L-glutamate [RHEA:14329]
  4-(phosphooxy)-L-threonine + 2-oxoglutarate = (R)-3-hydroxy-2-oxo-4-phosphooxybutanoate + L-glutamate [RHEA:16573]

Pathway: L-serine biosynthesis (amino-acid biosynthesis) in Marinifilum flexuosum.
